A KEGG organism pathway
Organism: Lacinutrix sp. Bg11-31 (Prokaryotes > Bacteria > Bacteroidota > Lacinutrix)
Genes are placed on KEGG's reference pathway by orthology. The organism may not use every step.

## Reaction sequence 1
1. Phosphatidate => CDP-diacylglycerol. CTP + Phosphatidate <=> Diphosphate + CDP-diacylglycerol (R01799, EC 2.7.7.41). Catalysed by phosphatidate cytidylyltransferase: CW733_08410.
2. CDP-diacylglycerol => Phosphatidylserine. CDP-diacylglycerol + L-Serine <=> CMP + Phosphatidylserine (R01800, EC 2.7.8.8). Catalysed by CDP-diacylglycerol---serine O-phosphatidyltransferase: CW733_07905.
3. Phosphatidylserine => Phosphatidylethanolamine. Phosphatidylserine <=> Phosphatidylethanolamine + CO2 (R02055, EC 4.1.1.65). Catalysed by phosphatidylserine decarboxylase: CW733_08415.

## Further reactions
* 1,2-Diacyl-sn-glycerol => Phosphatidate. ATP + 1,2-Diacyl-sn-glycerol <=> ADP + Phosphatidate (R02240, EC 2.7.1.107). Catalysed by diacylglycerol kinase (ATP): CW733_03260.
* sn-Glycero-3-phosphocholine => sn-Glycerol 3-phosphate + Choline. sn-Glycero-3-phosphocholine + H2O <=> Choline + sn-Glycerol 3-phosphate (R01030, EC 3.1.4.46). Catalysed by glycerophosphoryl diester phosphodiesterase: CW733_02505, CW733_10455.
* sn-Glycerol 3-phosphate <=> Glycerone phosphate. sn-Glycerol 3-phosphate + NAD+ <=> Glycerone phosphate + NADH + H+ (R00842, EC 1.1.1.94). Catalysed by glycerol-3-phosphate dehydrogenase (NAD(P)+): CW733_03175, CW733_13400.
* 1-Acyl-sn-glycerol 3-phosphate => Phosphatidate. Phosphatidate + CoA <=> 1-Acyl-sn-glycerol 3-phosphate + Acyl-CoA (R02241, EC 2.3.1.51). Catalysed by 1-acyl-sn-glycerol-3-phosphate acyltransferase: CW733_12000, CW733_12015.
* sn-Glycerol 3-phosphate <=> Glycerone phosphate. sn-Glycerol 3-phosphate + NADP+ <=> Glycerone phosphate + NADPH + H+ (R00844, EC 1.1.1.94). Catalysed by glycerol-3-phosphate dehydrogenase (NAD(P)+): CW733_03175, CW733_13400.
* sn-Glycerol 3-phosphate <=> Glycerone phosphate. sn-Glycerol 3-phosphate + FAD <=> Glycerone phosphate + FADH2 (R00848, EC 1.1.5.3). Catalysed by glycerol-3-phosphate dehydrogenase: CW733_03110.
* Ethanolamine phosphate => Acetaldehyde. Ethanolamine phosphate + H2O <=> Acetaldehyde + Ammonia + Orthophosphate (R00748, EC 4.2.3.2). Catalysed by ethanolamine-phosphate phospho-lyase: CW733_14395.
* sn-Glycero-3-phosphoethanolamine => Ethanolamine + sn-Glycerol 3-phosphate. sn-Glycero-3-phosphoethanolamine + H2O <=> Ethanolamine + sn-Glycerol 3-phosphate (R01470, EC 3.1.4.46). Catalysed by glycerophosphoryl diester phosphodiesterase: CW733_02505, CW733_10455.
* Phosphatidylglycerol => Cardiolipin. 2 Phosphatidylglycerol <=> Cardiolipin + Glycerol (R07390, EC 2.7.8.-). Catalysed by cardiolipin synthase A/B: cls (CW733_02225).

This pathway is Glycerophospholipid metabolism - Lacinutrix sp. Bg11-31.
KEGG pathway laci00564
Class: Metabolism > Lipid metabolism

## Modules complete in this genome
* Phosphatidylethanolamine (PE) biosynthesis, PA => PS => PE (M00093)
